Lysine biosynthesis in Methanothermus fervidus DSM 2088

Genome GCF_000166095.1 (Euryarchaeota); 6 of 12 orthologous groups present.

- MetL1, Aspartate kinase (COG0527; EC 2.7.2.4): MFER_RS03450 (WP_013413754.1, 408 aa)
  L-aspartate + ATP = 4-phospho-L-aspartate + ADP
- Asd, Aspartate-semialdehyde dehydrogenase (COG0136; EC 1.2.1.11): MFER_RS03435 (WP_013413751.1, 348 aa)
  L-aspartate 4-semialdehyde + phosphate + NADP(+) = 4-phospho-L-aspartate + NADPH + H(+)
- DapA, 4-hydroxy-tetrahydrodipicolinate synthase (COG0329; EC 4.3.3.7): MFER_RS03445 (WP_013413753.1, 295 aa)
  L-aspartate 4-semialdehyde + pyruvate = (2S,4S)-4-hydroxy-2,3,4,5-tetrahydrodipicolinate + H2O + H(+)
- DapB, 4-hydroxy-tetrahydrodipicolinate reductase (COG0289; EC 1.17.1.8): MFER_RS03440 (WP_048060561.1, 272 aa)
  (1) (S)-2,3,4,5-tetrahydrodipicolinate + NAD(+) + H2O = (2S,4S)-4-hydroxy-2,3,4,5-tetrahydrodipicolinate + NADH + H(+). (2) (S)-2,3,4,5-tetrahydrodipicolinate + NADP(+) + H2O = (2S,4S)-4-hydroxy-2,3,4,5-tetrahydrodipicolinate + NADPH + H(+)
- DapF, Diaminopimelate epimerase (COG0253; EC 5.1.1.7): MFER_RS05100 (WP_013414077.1, 290 aa)
  (2S,6S)-2,6-diaminopimelate = meso-2,6-diaminopimelate
- LysA, Diaminopimelate decarboxylase (COG0019; EC 4.1.1.20): MFER_RS05095 (WP_013414076.1, 428 aa)
  meso-2,6-diaminopimelate + H(+) = L-lysine + CO2
Not found in this genome: DapD (COG2171), AbgB (COG1473), ARO8 (COG1167), LysX (COG0189), Lys2b (COG3320), Saccharopine reductase (COG1748)
